Pathway: Histidine metabolism - Candidatus Methanoplasma termitum
KEGG pathway mear00340
Organism: Candidatus Methanoplasma termitum (Prokaryotes > Archaea > Thermoplasmatota > Methanoplasma)
Projected from a reference pathway through KEGG orthologs, so not all of it need apply to this organism.
Class: Metabolism > Amino acid metabolism

Histidine biosynthesis, PRPP => histidine (module M00026, partly present)
1) 5-Phospho-alpha-D-ribose 1-diphosphate <=> 1-(5-Phospho-D-ribosyl)-ATP. 1-(5-Phospho-D-ribosyl)-ATP + Diphosphate <=> ATP + 5-Phospho-alpha-D-ribose 1-diphosphate (R01071, EC 2.4.2.17). Catalysed by ATP phosphoribosyltransferase: hisG (Mpt1_c02420).
2) 1-(5-Phospho-D-ribosyl)-ATP => Phosphoribosyl-AMP. 1-(5-Phospho-D-ribosyl)-ATP + H2O <=> Phosphoribosyl-AMP + Diphosphate (R04035, EC 3.6.1.31). Catalysed by phosphoribosyl-AMP cyclohydrolase / phosphoribosyl-ATP pyrophosphohydrolase: hisI (Mpt1_c02360).
3) Phosphoribosyl-AMP => 5-(5-Phospho-D-ribosylaminoformimino)-1-(5-phosphoribosyl)-imidazole-4-carboxamide. Phosphoribosyl-AMP + H2O <=> 5-(5-Phospho-D-ribosylaminoformimino)-1-(5-phosphoribosyl)-imidazole-4-carboxamide (R04037, EC 3.5.4.19). Catalysed by phosphoribosyl-AMP cyclohydrolase / phosphoribosyl-ATP pyrophosphohydrolase: hisI.
4) 5-(5-Phospho-D-ribosylaminoformimino)-1-(5-phosphoribosyl)-imidazole-4-carboxamide <=> N-(5'-Phospho-D-1'-ribulosylformimino)-5-amino-1-(5''-phospho-D-ribosyl)-4-imidazolecarboxamide (R04640, EC 5.3.1.16). Catalysed by phosphoribosylformimino-5-aminoimidazole carboxamide ribotide isomerase: hisF2 (Mpt1_c02390).
5) N-(5'-Phospho-D-1'-ribulosylformimino)-5-amino-1-(5''-phospho-D-ribosyl)-4-imidazolecarboxamide => D-erythro-1-(Imidazol-4-yl)glycerol 3-phosphate. N-(5'-Phospho-D-1'-ribulosylformimino)-5-amino-1-(5''-phospho-D-ribosyl)-4-imidazolecarboxamide + L-Glutamine <=> D-erythro-1-(Imidazol-4-yl)glycerol 3-phosphate + 1-(5'-Phosphoribosyl)-5-amino-4-imidazolecarboxamide + L-Glutamate (R04558, EC 4.3.2.10). Catalysed by imidazole glycerol-phosphate synthase subunit HisF: hisF1 (Mpt1_c02370); imidazole glycerol-phosphate synthase subunit HisH: hisH (Mpt1_c02400).
6) D-erythro-1-(Imidazol-4-yl)glycerol 3-phosphate => 3-(Imidazol-4-yl)-2-oxopropyl phosphate. D-erythro-1-(Imidazol-4-yl)glycerol 3-phosphate <=> 3-(Imidazol-4-yl)-2-oxopropyl phosphate + H2O (R03457, EC 4.2.1.19). Catalysed by imidazoleglycerol-phosphate dehydratase: hisB (Mpt1_c02380).
7) 3-(Imidazol-4-yl)-2-oxopropyl phosphate <=> L-Histidinol phosphate. L-Histidinol phosphate + 2-Oxoglutarate <=> 3-(Imidazol-4-yl)-2-oxopropyl phosphate + L-Glutamate (R03243, EC 2.6.1.9). Catalysed by histidinol-phosphate aminotransferase: aspC3 (Mpt1_c02410).
8) L-Histidinol phosphate => L-Histidinol. Reaction R03013. No gene is listed for this step.
9) L-Histidinol => L-Histidinal. L-Histidinol + NAD+ <=> L-Histidinal + NADH + H+ (R03012, EC 1.1.1.23). Catalysed by histidinol dehydrogenase: hisD (Mpt1_c02110).
10) L-Histidinal => L-Histidine. L-Histidinal + H2O + NAD+ <=> L-Histidine + NADH + H+ (R01163, EC 1.1.1.23). Catalysed by histidinol dehydrogenase: hisD.
